Fatty acid reduction for biolumincescence in Nonomuraea polychroma

Class: Lipid metabolism. Proteins placed by automatic annotation (unreviewed entries).

Member: long-chain-fatty-acyl-CoA reductase (EC 1.2.1.50). Genes: EDD27_10122 (A0A438MNV0)
  a long-chain fatty aldehyde + NADP(+) + CoA = a long-chain fatty acyl-CoA + NADPH + H(+) [RHEA:15437]
